One subsystem of KBase model GCF_000016665.1, a genome-scale metabolic model of Roseiflexus sp. RS-1: 19 reactions and 27 genes.
The model file names no subsystems; reactions are grouped by the subsystem or pathway that their identifiers have in BiGG, VMH, KEGG or MetaCyc, so a group may be only a fragment of its pathway.

1. ATP:L-aspartate 4-phosphotransferase, EC 2.7.2.4
   ATP + L-Aspartate ⇌ ADP + 4-Phospho-L-aspartate  (cytosol)
   Genes: ROSERS_RS15835 and ROSERS_RS10510
   KEGG R00480

2. L-Aspartate-4-semialdehyde:NADP+ oxidoreductase (phosphorylating), EC 1.2.1.11
   NADPH + H+ + 4-Phospho-L-aspartate → NADP + Phosphate + L-Aspartate4-semialdehyde  (cytosol)
   Genes: ROSERS_RS15830
   KEGG R02291

3. L-Homoserine:NAD+ oxidoreductase, EC 1.1.1.3
   NAD + L-Homoserine ⇌ NADH + H+ + L-Aspartate4-semialdehyde  (cytosol)
   Genes: ROSERS_RS10205 and ROSERS_RS15355
   KEGG R01773

4. L-Homoserine:NADP+ oxidoreductase, EC 1.1.1.3
   NADP + L-Homoserine ⇌ NADPH + H+ + L-Aspartate4-semialdehyde  (cytosol)
   Genes: ROSERS_RS10205 and ROSERS_RS15355
   KEGG R01775

5. ATP:(R)-glycerate 3-phosphotransferase, EC 2.7.1.31
   ATP + Glycerate ⇌ ADP + H+ + 3-Phosphoglycerate  (cytosol)
   Genes: ROSERS_RS10330 or (ROSERS_RS21615 and ROSERS_RS24485)
   KEGG R01514

6. 3-Phospho-D-glycerate:NAD+ 2-oxidoreductase, EC 1.1.1.95
   NAD + 3-Phosphoglycerate ⇌ NADH + H+ + 3-Phosphonooxypyruvate  (cytosol)
   Genes: ROSERS_RS04895 and ROSERS_RS01400 and ROSERS_RS20320
   KEGG R01513

7. 3-Phosphoserine:2-oxoglutarate aminotransferase, EC 2.6.1.52
   2-Oxoglutarate + phosphoserine ⇌ L-Glutamate + 3-Phosphonooxypyruvate  (cytosol)
   Genes: ROSERS_RS11415
   KEGG R04173

8. D-Glycerate:NADP+ 2-oxidoreductase, EC 1.1.1.79, 1.1.1.81
   NADP + Glycerate ⇌ NADPH + H+ + Hydroxypyruvate  (cytosol)
   Genes: ROSERS_RS01110
   KEGG R01392

9. D-Glycerate:NAD+ 2-oxidoreductase, EC 1.1.1.26, 1.1.1.29, 1.1.1.81
   NAD + Glycerate ⇌ NADH + H+ + Hydroxypyruvate  (cytosol)
   Genes: ROSERS_RS01110
   KEGG R01388

10. ATP:L-homoserine O-phosphotransferase, EC 2.7.1.39
   ATP + L-Homoserine ⇌ ADP + H+ + O-Phospho-L-homoserine  (cytosol)
   Genes: ROSERS_RS20105 and ROSERS_RS09810
   KEGG R01771

11. O-phospho-L-homoserine phosphate-lyase (adding water;L-threonine-forming), EC 4.2.3.1, 4.2.99.2
   H2O + O-Phospho-L-homoserine → Phosphate + L-Threonine  (cytosol)
   Genes: ROSERS_RS15840
   KEGG R01466

12. L-threonine ammonia-lyase (2-oxobutanoate-forming), EC 4.3.1.19
   L-Threonine → NH3 + 2-Oxobutyrate  (cytosol)
   Genes: ROSERS_RS22675 and ROSERS_RS17075
   KEGG R00996

13. O-phospho-L-serine phosphohydrolase, EC 3.1.3.3
   H2O + phosphoserine → Phosphate + L-Serine  (cytosol)
   Genes: ROSERS_RS11860 or ROSERS_RS20105
   KEGG R00582

14. 5,10-Methylenetetrahydrofolate:glycine hydroxymethyltransferase, EC 2.1.2.1
   H2O + Glycine + 5-10-Methylenetetrahydrofolate ⇌ L-Serine + Tetrahydrofolate  (cytosol)
   Genes: ROSERS_RS02020
   KEGG R00945

15. L-serine hydro-lyase [adding 1-C-(indol-3-yl)glycerol 3-phosphate; L-tryptophan and glyceraldehyde-3-phosphate-forming], EC 4.2.1.20
   L-Serine + Indoleglycerol phosphate → H2O + L-Tryptophan + Glyceraldehyde3-phosphate  (cytosol)
   Genes: ROSERS_RS13020 and ROSERS_RS15170
   KEGG R02722

16. S-aminomethyldihydrolipoylprotein:(6S)-tetrahydrofolate aminomethyltransferase (ammonia-forming), EC 2.1.2.10
   Tetrahydrofolate + S-Aminomethyldihydrolipoylprotein → NH3 + 5-10-Methylenetetrahydrofolate + Dihydrolipolprotein  (cytosol)
   Genes: ROSERS_RS07890 and ROSERS_RS07885
   KEGG R04125

17. dihydrolipoylprotein:NAD+ oxidoreductase, EC 1.8.1.4
   NAD + Dihydrolipolprotein ⇌ NADH + H+ + Lipoylprotein  (cytosol)
   Genes: ROSERS_RS07885 or (ROSERS_RS07880 and ROSERS_RS07870 and ROSERS_RS07885)
   KEGG R03815

18. glycine:lipoylprotein oxidoreductase (decarboxylating and acceptor-aminomethylating), EC 1.4.4.2
   Glycine + H+ + Lipoylprotein → CO2 + S-Aminomethyldihydrolipoylprotein  (cytosol)
   Genes: ROSERS_RS07870 or ROSERS_RS07880
   KEGG R03425

19. L-cystathionine cysteine-lyase (deaminating; 2-oxobutanoate-forming), EC 4.4.1.1
   H2O + Cystathionine → NH3 + L-Cysteine + 2-Oxobutyrate  (cytosol)
   Genes: ROSERS_RS05430
   KEGG R01001

Genes: ROSERS_RS07885, ROSERS_RS07880, ROSERS_RS07870, ROSERS_RS15835, ROSERS_RS10510, ROSERS_RS10330, ROSERS_RS21615, ROSERS_RS24485, ROSERS_RS02020, ROSERS_RS10205, ROSERS_RS15355, ROSERS_RS15830, ROSERS_RS22675, ROSERS_RS17075, ROSERS_RS01110, ROSERS_RS20105, ROSERS_RS09810, ROSERS_RS11860, ROSERS_RS15840, ROSERS_RS04895, ROSERS_RS01400, ROSERS_RS20320, ROSERS_RS07890, ROSERS_RS05430, ROSERS_RS13020, ROSERS_RS15170, ROSERS_RS11415

Subsystem: Glycine, serine and threonine metabolism